Organism: Eragrostis curvula
Source: MapMan bin assignment (PLAZA 5.0)

Genes assigned to this bin (8):
EJB05_09353, EJB05_49718, EJB05_46726, EJB05_23213, EJB05_11878, EJB05_56022, EJB05_11857, EJB05_01190

MapMan bin: Cell wall organisation > hemicellulose > heteromannan > biosynthesis > mannan synthase activities > mannan synthase (CSLD)
Identifier: 21.2.3.1.1.2
Parent bin: Cell wall organisation > hemicellulose > heteromannan > biosynthesis > mannan synthase activities
